Organism: Tarenaya hassleriana
Source: PlantRegMap
Method: promoter motif matches that lie in conserved elements or pass the FunTFBS conservation filter

Targets with a functional binding site (FunTFBS) (402):
LOC104805692, LOC104800866, LOC104806920, LOC104810466, LOC104826146, LOC104819577, LOC104817513, LOC104824787, LOC104813952, LOC104820615, LOC104816321, LOC104811220, LOC104818289, LOC104810349, LOC104807948, LOC104799160, LOC104817528, LOC104804119, LOC104799961, LOC104812023, LOC104803839, LOC104816651, LOC104826086, LOC104814370, LOC104816313,
LOC104816515, LOC104814579, LOC104812681, LOC104820785, LOC104810798, LOC104815949, LOC104818152, LOC104803979, LOC104809300, LOC104804293, LOC104827730, LOC104824189, LOC104827228, LOC104800206, LOC104818140, LOC104803957, LOC104822703, LOC104811970, LOC104814132, LOC104807517, LOC104810717, LOC104822426, LOC104826094, LOC104822438, LOC104800813,
LOC104815576, LOC104812614, LOC104820301, LOC104808543, LOC104818987, LOC104798864, LOC104815666, LOC104803654, LOC104806662, LOC104827498, LOC104819585, LOC104808758, LOC104811772, LOC104802856, LOC104807102, LOC104799476, LOC104813086, LOC104814440, LOC104814532, LOC104799489, LOC104822691, LOC104803194, LOC104804354, LOC104809546, LOC104817334,
LOC104798856, LOC104806829, LOC104800752, LOC104822802, LOC104823125, LOC104808802, LOC104826888, LOC104813003, LOC104817330, LOC104822696, LOC104801326, LOC104822350, LOC104807393, LOC104823226, LOC104809551, LOC104803767, LOC104806625, LOC104824455, LOC104807728, LOC104803609, LOC104818752, LOC104815559, LOC104803659, LOC104810072, LOC104799345,
LOC104806453, LOC104800664, LOC104820612, LOC104819993, LOC104807296, LOC104802306, LOC104821372, TRNAL-CAA, LOC104805651, LOC104817385, LOC104827254, LOC104810459, LOC104824652, LOC104827251, LOC104812311, LOC104826870, LOC104820068, LOC104827188, LOC104801245, LOC104825264, LOC104804146, LOC104799475, LOC104814157, TRNAI-AAU, LOC104804031,
LOC104820331, LOC104801664, LOC104812124, LOC104800997, LOC104801680, LOC104801168, LOC104824282, LOC104827018, LOC104824306, LOC104814914, LOC104816223, LOC104801462, LOC104822510, LOC104810761, LOC104824789, LOC104823655, LOC104804582, LOC104820904, LOC104799153, LOC104812093, LOC104803342, LOC104805390, LOC104819548, LOC104801022, LOC104818621,
LOC104802431, LOC104815687, LOC104817699, LOC104814120, LOC104806114, LOC104811943, LOC104807705, LOC104800868, LOC104823671, LOC104818370, LOC104813579, LOC104818630, LOC104801740, LOC104824840, LOC104811810, LOC104809231, LOC104813085, LOC104819745, LOC104811438, LOC104807232, LOC104813890, LOC104808951, LOC104806387, LOC104803985, LOC104817600,
LOC104819350, LOC104815218, LOC104799434, LOC104800747, LOC104827085, LOC104806356, LOC104820668, LOC104826867, LOC104800669, LOC104800519, LOC104805981, LOC104821314, LOC104799116, LOC104823012, LOC104817765, LOC104821237, LOC104799220, LOC104812575, LOC104814347, LOC104806678, LOC104803552, LOC104816015, LOC104827016, LOC104803740, LOC104825130,
LOC104825007, LOC104802618, LOC104810303, LOC104810797, LOC104801195, LOC104824849, LOC104820752, LOC104807394, LOC104815563, LOC104800252, LOC104820330, LOC104820893, LOC104813156, LOC104805815, LOC104821146, LOC104808612, LOC104807590, LOC104816876, LOC104813464, LOC104813773, LOC104802249, LOC104806677, LOC104813444, LOC104808123, LOC104823210,
LOC104809892, LOC104811816, LOC104802300, LOC104799813, LOC104803956, LOC104815686, LOC104814247, LOC104800947, LOC104817856, LOC104818201, LOC104808019, LOC104805099, LOC104816157, LOC104805331, LOC104822850, LOC104808697, LOC104800162, LOC104823301, LOC104800253, LOC104819407, LOC104802396, LOC104803798, LOC104811541, LOC104807518, LOC104820153,
LOC104811798, LOC104816886, LOC104823381, LOC104811082, LOC104813600, LOC104801222, LOC104823263, LOC104809357, LOC104826946, LOC104819605, LOC104819730, LOC104814794, LOC104799336, LOC104808573, LOC104809587, LOC104807759, LOC104805781, LOC104811706, LOC104804563, LOC104810023, LOC104823709, LOC104811705, LOC104810068, LOC104811555, LOC104808344,
LOC104810846, LOC104803769, LOC104818739, LOC104804972, LOC104819322, LOC104824322, LOC104822708, LOC104800041, LOC104801224, LOC104806752, LOC104802395, LOC104814227, LOC104816041, LOC104824243, LOC104802071, LOC104802194, LOC104804372, LOC104826903, LOC104813726, LOC104825129, LOC104815647, LOC104811879, LOC104799459, LOC104818481, LOC104825219,
LOC104817468, LOC104826204, LOC104803983, LOC104801514, LOC104811043, LOC104814916, LOC104814647, LOC104798358, LOC104806270, LOC104807722, LOC104800700, LOC104821033, LOC104802725, LOC104820062, LOC104811882, LOC104812582, LOC104826683, LOC104810375, LOC104819684, LOC104819410, LOC104804781, LOC104817575, LOC104826435, LOC104813586, LOC104806670,
LOC104810124, LOC104811947, LOC104807591, LOC104818017, LOC104823150, LOC104810856, LOC104805472, LOC104822271, LOC104807574, LOC104805317, LOC104817398, LOC104813629, LOC104819906, LOC104801907, LOC104806105, LOC104803050, LOC104818369, LOC104814531, LOC104826085, LOC104817541, LOC104825641, LOC104826305, LOC104822816, LOC104816131, LOC104820891,
LOC104798734, LOC104803386, LOC104821988, LOC104818253, LOC104798962, LOC104816201, LOC104805324, LOC104826784, LOC104808109, LOC104814835, LOC104800443, LOC104826945, TRNAL-CAG, LOC104818832, LOC104804030, LOC104804373, LOC104803208, LOC104817374, LOC104821904, LOC104814176, LOC104812125, LOC104810845, LOC104825126, LOC104803620, LOC104808761,
LOC104808825, LOC104809496, LOC104799971, LOC104816518, LOC104800012, LOC104808958, LOC104814031, LOC104808799, LOC104826031, LOC104799916, LOC104817845, LOC104813226, LOC104821657, LOC104810716, LOC104812813, TRNAW-CCA, LOC104825105, LOC104819845, LOC104806550, LOC104800628, LOC104798356, LOC104815621, LOC104814099, LOC104814226, LOC104827687,
LOC104809830, LOC104816320

Targets with a motif in a conserved element (520):
LOC104798393, LOC104798463, LOC104798497, LOC104798717, LOC104798984, LOC104798990, LOC104799003, LOC104799042, LOC104799044, LOC104799128, LOC104799183, LOC104799192, LOC104799212, LOC104799355, LOC104799420, LOC104799423, LOC104799465, LOC104799467, LOC104799702, LOC104799805, LOC104799903, LOC104799920, LOC104800009, LOC104800024, LOC104800119,
LOC104800177, LOC104800203, LOC104800209, LOC104800217, LOC104800218, LOC104800240, LOC104800244, LOC104800580, LOC104800735, LOC104800744, LOC104800745, LOC104800755, LOC104800876, LOC104800915, LOC104800943, LOC104801001, LOC104801095, LOC104801113, LOC104801149, LOC104801163, LOC104801178, LOC104801300, LOC104801323, LOC104801347, LOC104801384,
LOC104801433, LOC104801489, LOC104801572, LOC104801615, LOC104801793, LOC104801805, LOC104801914, LOC104801969, LOC104802042, LOC104802062, LOC104802082, LOC104802086, LOC104802098, LOC104802115, LOC104802161, LOC104802182, LOC104802254, LOC104802305, LOC104802421, LOC104802489, LOC104802497, LOC104802502, LOC104802833, LOC104802836, LOC104802849,
LOC104802858, LOC104802911, LOC104802937, LOC104803025, LOC104803195, LOC104803209, LOC104803319, LOC104803395, LOC104803554, LOC104803589, LOC104803607, LOC104803737, LOC104803872, LOC104803899, LOC104803929, LOC104804176, LOC104804218, LOC104804221, LOC104804234, LOC104804251, LOC104804311, LOC104804335, LOC104804365, LOC104804407, LOC104804549,
LOC104804654, LOC104804895, LOC104804992, LOC104805090, LOC104805193, LOC104805233, LOC104805312, LOC104805341, LOC104805353, LOC104805379, LOC104805381, LOC104805462, LOC104805471, LOC104805483, LOC104805557, LOC104805648, LOC104805656, LOC104805680, LOC104805930, LOC104805994, LOC104806194, LOC104806271, LOC104806272, LOC104806420, LOC104806475,
LOC104806479, LOC104806488, LOC104806526, LOC104806547, LOC104806549, LOC104806577, LOC104806768, LOC104806890, LOC104806901, LOC104806909, LOC104806943, LOC104807011, LOC104807061, LOC104807064, LOC104807078, LOC104807092, LOC104807157, LOC104807274, LOC104807279, LOC104807280, LOC104807324, LOC104807467, LOC104807483, LOC104807547, LOC104807553,
LOC104807563, LOC104807564, LOC104807566, LOC104807597, LOC104807628, LOC104807635, LOC104807670, LOC104807677, LOC104807701, LOC104807746, LOC104807808, LOC104807835, LOC104807840, LOC104807862, LOC104807921, LOC104807950, LOC104808053, LOC104808525, LOC104808535, LOC104808592, LOC104808765, LOC104808848, LOC104808850, LOC104808851, LOC104808897,
LOC104809006, LOC104809241, LOC104809271, LOC104809280, LOC104809286, LOC104809319, LOC104809364, LOC104809618, LOC104809652, LOC104809663, LOC104809733, LOC104809736, LOC104809834, LOC104809835, LOC104809924, LOC104809970, LOC104809972, LOC104809985, LOC104809998, LOC104810089, LOC104810109, LOC104810131, LOC104810181, LOC104810231, LOC104810316,
LOC104810318, LOC104810344, LOC104810346, LOC104810347, LOC104810372, LOC104810374, LOC104810392, LOC104810406, LOC104810441, LOC104810442, LOC104810443, LOC104810527, LOC104810595, LOC104810692, LOC104810707, LOC104810751, LOC104810753, LOC104810820, LOC104810871, LOC104810873, LOC104810883, LOC104810884, LOC104810901, LOC104810916, LOC104811048,
LOC104811073, LOC104811178, LOC104811193, LOC104811203, LOC104811427, LOC104811475, LOC104811481, LOC104811521, LOC104811544, LOC104811545, LOC104811579, LOC104811620, LOC104811693, LOC104811804, LOC104811805, LOC104811836, LOC104811907, LOC104811941, LOC104811978, LOC104811979, LOC104811982, LOC104812096, LOC104812130, LOC104812176, LOC104812379,
LOC104812602, LOC104812683, LOC104812710, LOC104812725, LOC104812762, LOC104812768, LOC104812855, LOC104813102, LOC104813210, LOC104813233, LOC104813268, LOC104813272, LOC104813294, LOC104813357, LOC104813394, LOC104813422, LOC104813462, LOC104813463, LOC104813465, LOC104813511, LOC104813565, LOC104813568, LOC104813578, LOC104813624, LOC104813639,
LOC104813748, LOC104813750, LOC104813771, LOC104813944, LOC104813958, LOC104813960, LOC104813966, LOC104814118, LOC104814304, LOC104814318, LOC104814475, LOC104814508, LOC104814542, LOC104814612, LOC104814614, LOC104814654, LOC104814707, LOC104814838, LOC104814858, LOC104814862, LOC104814892, LOC104814929, LOC104814933, LOC104814950, LOC104814963,
LOC104814966, LOC104814977, LOC104814978, LOC104815147, LOC104815168, LOC104815238, LOC104815359, LOC104815408, LOC104815496, LOC104815629, LOC104815654, LOC104815900, LOC104815958, LOC104815978, LOC104815979, LOC104815983, LOC104816038, LOC104816082, LOC104816182, LOC104816252, LOC104816255, LOC104816292, LOC104816293, LOC104816337, LOC104816410,
LOC104816426, LOC104816449, LOC104816471, LOC104816473, LOC104816575, LOC104816581, LOC104816603, LOC104816623, LOC104816649, LOC104816840, LOC104816850, LOC104816943, LOC104817285, LOC104817326, LOC104817403, LOC104817427, LOC104817442, LOC104817466, LOC104817607, LOC104817610, LOC104817740, LOC104817768, LOC104817870, LOC104817966, LOC104818040,
LOC104818041, LOC104818043, LOC104818046, LOC104818055, LOC104818060, LOC104818258, LOC104818361, LOC104818464, LOC104818593, LOC104818594, LOC104818622, LOC104818672, LOC104818679, LOC104818734, LOC104818736, LOC104818853, LOC104818896, LOC104818947, LOC104819019, LOC104819031, LOC104819098, LOC104819200, LOC104819203, LOC104819208, LOC104819280,
LOC104819315, LOC104819356, LOC104819448, LOC104819497, LOC104819507, LOC104819554, LOC104819706, LOC104819747, LOC104819766, LOC104819801, LOC104820048, LOC104820226, LOC104820273, LOC104820274, LOC104820298, LOC104820299, LOC104820303, LOC104820354, LOC104820391, LOC104820399, LOC104820400, LOC104820415, LOC104820425, LOC104820428, LOC104820522,
LOC104820680, LOC104820684, LOC104820698, LOC104820750, LOC104820815, LOC104820944, LOC104820945, LOC104821003, LOC104821071, LOC104821219, LOC104821250, LOC104821299, LOC104821418, LOC104821558, LOC104821561, LOC104821792, LOC104821989, LOC104822016, LOC104822051, LOC104822111, LOC104822146, LOC104822233, LOC104822326, LOC104822330, LOC104822386,
LOC104822460, LOC104822500, LOC104822523, LOC104822594, LOC104822628, LOC104822656, LOC104822695, LOC104822809, LOC104822891, LOC104823032, LOC104823048, LOC104823205, LOC104823206, LOC104823241, LOC104823242, LOC104823324, LOC104823415, LOC104823425, LOC104823486, LOC104823503, LOC104823686, LOC104823842, LOC104823892, LOC104824134, LOC104824144,
LOC104824178, LOC104824187, LOC104824273, LOC104824365, LOC104824400, LOC104824412, LOC104824413, LOC104824425, LOC104824443, LOC104824451, LOC104824463, LOC104824522, LOC104824838, LOC104824868, LOC104824884, LOC104824913, LOC104824961, LOC104825019, LOC104825131, LOC104825141, LOC104825337, LOC104825496, LOC104825546, LOC104825579, LOC104825626,
LOC104825809, LOC104825910, LOC104825930, LOC104825943, LOC104825944, LOC104825990, LOC104826006, LOC104826065, LOC104826128, LOC104826141, LOC104826143, LOC104826247, LOC104826288, LOC104826292, LOC104826302, LOC104826316, LOC104826342, LOC104826343, LOC104826396, LOC104826480, LOC104826581, LOC104826622, LOC104826634, LOC104826725, LOC104826765,
LOC104826830, LOC104826896, LOC104826923, LOC104826984, LOC104826990, LOC104827114, LOC104827149, LOC104827265, LOC104827316, LOC104827354, LOC104827402, LOC104827524, LOC104827621, LOC104827623, LOC104827642, TRNAD-GUC, TRNAF-GAA, TRNAS-AGA, TRNAS-UGA, TRNAY-GUA

Regulon: LOC104827146 targets
Product: basic leucine zipper 43-like
